MapMan bin: Chromatin organisation > chromatin structure > structure modulation
Species: Calamus simplicifolius
Database: MapMan bin assignment (PLAZA 5.0)
Identifier: 12.1.4
Parent bin: Chromatin organisation > chromatin structure
Child terms with annotated genes: Chromatin organisation > chromatin structure > structure modulation > regulatory factor (DEK) (4)

Chromatin organisation > chromatin structure > structure modulation > regulatory factor (DEK) (4):
CALSI_Maker00016510, CALSI_Maker00027092, CALSI_Maker00034217, CALSI_Maker00022359
